A KEGG organism pathway
Organism: Crateriforma spongiae (Prokaryotes > Bacteria > Planctomycetota > Crateriforma)
Projected from a reference pathway through KEGG orthologs, so not all of it need apply to this organism.
Only part of this genome's gene assignments is listed here.

[Reaction sequence 1 (genes listed for only part of it)]
Step 1: Sulfate <=> Adenylyl sulfate. ATP + Sulfate <=> Diphosphate + Adenylyl sulfate (R00529, EC 2.7.7.4). Catalysed by bifunctional enzyme CysN/CysC: cysN (ACLV6H_18455); sulfate adenylyltransferase subunit 2: cysD (ACLV6H_18450).
Step 2: Adenylyl sulfate => 3'-Phosphoadenylyl sulfate. ATP + Adenylyl sulfate <=> ADP + 3'-Phosphoadenylyl sulfate (R00509, EC 2.7.1.25). Catalysed by adenylylsulfate kinase: cysC (ACLV6H_09240); bifunctional enzyme CysN/CysC: cysN.
Step 3: 3'-Phosphoadenylyl sulfate => Sulfite. Reaction R02021.
Step 4: Sulfite <=> Hydrogen sulfide. Reaction R00858 or R00859.

[Further reactions]
* O-Acetyl-L-serine + Hydrogen sulfide => L-Cysteine. O-Acetyl-L-serine + Hydrogen sulfide <=> L-Cysteine + Acetate (R00897, EC 2.5.1.47). Catalysed by cysteine synthase: cysK (ACLV6H_21355).
* Dimethyl sulfoxide => Dimethyl sulfide. Dimethyl sulfide + Menaquinone + H2O <=> Dimethyl sulfoxide + Menaquinol (R09501, EC 1.8.5.3). Catalysed by dimethyl sulfoxide reductase iron-sulfur subunit: ACLV6H_00440.
* L-Homoserine => O-Succinyl-L-homoserine. Succinyl-CoA + L-Homoserine <=> CoA + O-Succinyl-L-homoserine (R01777, EC 2.3.1.46). Catalysed by homoserine O-acetyltransferase/O-succinyltransferase: metX (ACLV6H_11100).

This pathway is Sulfur metabolism - Crateriforma spongiae.
KEGG pathway cspn00920
Class: Metabolism > Energy metabolism

[Modules complete in this genome]
* Cysteine biosynthesis, serine => cysteine (M00021)
* Assimilatory sulfate reduction, sulfate => H2S (M00176)
